Organism: Paxillus rubicundulus Ve08.2h10. Proteins placed by automatic annotation (unreviewed entries).

Sub-pathway: CTP from UDP
Step 2 of 2: CTP synthase (glutamine hydrolyzing) (EC 6.3.4.2). Genes: PAXRUDRAFT_822526 (A0A0D0E540)
  UTP + L-glutamine + ATP + H2O = CTP + L-glutamate + ADP + phosphate + 2 H(+) [RHEA:26426]

Pathway: CTP biosynthesis via de novo pathway (pyrimidine metabolism) in Paxillus rubicundulus Ve08.2h10.
